A KEGG organism pathway
Organism: Microbacterium esteraromaticum (Prokaryotes > Bacteria > Actinomycetota > Microbacterium)
Genes are placed on KEGG's reference pathway by orthology. The organism may not use every step.

[Genes]
  ssb (PTQ19_00740): single-stranded DNA-binding protein [K03111]
  PTQ19_07065: single-stranded DNA-binding protein [K03111]
  PTQ19_08525: single-stranded DNA-binding protein [K03111]
  PTQ19_10220: single-stranded DNA-binding protein [K03111]
  PTQ19_15125: single-stranded DNA-binding protein [K03111]
  recF (PTQ19_00015): DNA replication/repair protein RecF [K03629]
  recO (PTQ19_08785): DNA repair protein RecO [K03584]
  recR (PTQ19_12210): recombination mediator RecR [K06187]
  recA (PTQ19_06075): recombinase RecA [K03553]
  polA (PTQ19_07615): DNA polymerase I [K02335; EC 2.7.7.7]
  ruvA (PTQ19_07885): Holliday junction branch migration protein RuvA [K03550]
  ruvB (PTQ19_07880): Holliday junction branch migration DNA helicase RuvB [K03551; EC 5.6.2.4]
  ruvC (PTQ19_07890): crossover junction endodeoxyribonuclease RuvC [K01159; EC 3.1.21.10]
  PTQ19_06560: ATP-dependent DNA helicase RecG [K03655; EC 5.6.2.4]
  dnaE (PTQ19_09370): DNA polymerase III subunit alpha [K02337; EC 2.7.7.7]
  dnaN (PTQ19_00010): DNA polymerase III subunit beta [K02338; EC 2.7.7.7]
  PTQ19_12215: DNA polymerase III subunit gamma and tau [K02343; EC 2.7.7.7]
  PTQ19_08890: DNA polymerase III subunit delta [K02340; EC 2.7.7.7]
  PTQ19_11740: DNA polymerase III subunit delta' [K02341; EC 2.7.7.7]
  PTQ19_04560: 3'-5' exonuclease [K02342; EC 2.7.7.7]
  PTQ19_08540: exonuclease domain-containing protein [K02342; EC 2.7.7.7]
  PTQ19_15055: exonuclease domain-containing protein [K02342; EC 2.7.7.7]
  PTQ19_07715: primosomal protein N' [K04066; EC 5.6.2.4]

Name of this pathway: Homologous recombination - Microbacterium esteraromaticum
KEGG pathway mest03440
Class: Genetic Information Processing > Replication and repair
